Organism: Escherichia coli O83:H1 str. NRG 857C. Proteins placed by automatic annotation (unreviewed entries).

Sub-pathway: XMP from IMP
Step 1 of 1: IMP dehydrogenase (EC 1.1.1.205). Genes: guaB (NRG857_12465, A0A0H3EK06)
  IMP + NAD(+) + H2O = XMP + NADH + H(+) [RHEA:11708]

Pathway: XMP biosynthesis via de novo pathway (purine metabolism) in Escherichia coli O83:H1 str. NRG 857C.
